# O-Antigen nucleotide sugar biosynthesis - Dietzia lutea
KEGG pathway dlu00541
Organism: Dietzia lutea (Prokaryotes > Bacteria > Actinomycetota > Dietzia)
Genes are placed on KEGG's reference pathway by orthology. The organism may not use every step.
Class: Metabolism > Glycan biosynthesis and metabolism

dTDP-L-Rha biosynthesis, Glc-1P => dTDP-L-Rha (module M00793, complete in this genome)
(1) D-Glucose 1-phosphate => dTDP-glucose. dTTP + D-Glucose 1-phosphate <=> Diphosphate + dTDP-glucose (R02328, EC 2.7.7.24). Catalysed by glucose-1-phosphate thymidylyltransferase: A6035_12225.
(2) dTDP-glucose => dTDP-4-oxo-6-deoxy-D-glucose. dTDP-glucose <=> dTDP-4-oxo-6-deoxy-D-glucose + H2O (R06513, EC 4.2.1.46). Catalysed by dTDP-glucose 4,6-dehydratase: A6035_11570, A6035_12230.
(3) dTDP-4-oxo-6-deoxy-D-glucose <=> dTDP-4-dehydro-beta-L-rhamnose (R06514, EC 5.1.3.13). Catalysed by dTDP-4-dehydrorhamnose 3,5-epimerase: A6035_12195.
(4) dTDP-4-dehydro-beta-L-rhamnose => dTDP-L-rhamnose. dTDP-L-rhamnose + NADP+ <=> dTDP-4-dehydro-beta-L-rhamnose + NADPH + H+ (R02777, EC 1.1.1.133). Catalysed by dTDP-4-dehydrorhamnose reductase: A6035_12220.

Further reactions
D-glycero-beta-D-manno-Heptose 7-phosphate => D-glycero-beta-D-manno-Heptose 1,7-bisphosphate. ATP + D-glycero-beta-D-manno-Heptose 7-phosphate <=> ADP + D-glycero-beta-D-manno-Heptose 1,7-bisphosphate (R05646, EC 2.7.1.167). Catalysed by D-beta-D-heptose 7-phosphate kinase / D-beta-D-heptose 1-phosphate adenosyltransferase: A6035_11580.
D-glycero-beta-D-manno-Heptose 1-phosphate => ADP-D-glycero-beta-D-manno-heptose. ATP + D-glycero-beta-D-manno-Heptose 1-phosphate <=> Diphosphate + ADP-D-glycero-beta-D-manno-heptose (R05644, EC 2.7.7.70). Catalysed by D-beta-D-heptose 7-phosphate kinase / D-beta-D-heptose 1-phosphate adenosyltransferase: A6035_11580.
D-Mannose 1-phosphate <=> GDP-mannose. GTP + D-Mannose 1-phosphate <=> Diphosphate + GDP-mannose (R00885, EC 2.7.7.13). Catalysed by mannose-1-phosphate guanylyltransferase: A6035_04840.
D-Glucose 1-phosphate <=> UDP-glucose. UTP + D-Glucose 1-phosphate <=> Diphosphate + UDP-glucose (R00289, EC 2.7.7.9). Catalysed by UTP--glucose-1-phosphate uridylyltransferase: A6035_10875.
N-Acetyl-alpha-D-glucosamine 1-phosphate => UDP-N-acetyl-alpha-D-glucosamine. UTP + N-Acetyl-alpha-D-glucosamine 1-phosphate <=> Diphosphate + UDP-N-acetyl-alpha-D-glucosamine (R00416, EC 2.7.7.23). Catalysed by bifunctional UDP-N-acetylglucosamine pyrophosphorylase / glucosamine-1-phosphate N-acetyltransferase: glmU (A6035_10670).

Modules complete in this genome
dTDP-L-Rha biosynthesis, Glc-1P => dTDP-L-Rha (M00793)
